Coenzyme metabolism > pyridoxalphosphate biosynthesis > salvage biosynthetic pathway > pyridoxal kinase (SNO1/SOS4)
Oryza sativa ssp. indica, MapMan bin assignment (PLAZA 5.0)

Identifier: 7.7.2.1
Parent bin: Coenzyme metabolism > pyridoxalphosphate biosynthesis > salvage biosynthetic pathway

Genes assigned to this bin (1):
- OsR498G1222048100.01
